Organism: Cucumis sativus
Source: MapMan bin assignment (MapMan store resource 536)

Genes assigned to this bin (1):
- csav3_5g032370

MapMan bin: Vesicle trafficking > multi-pathway trafficking regulation > vesicle tethering > TRAPP-II complex-specific components > plant-specific component TRIPP
Identifier: 22.5.2.6.5
Parent bin: Vesicle trafficking > multi-pathway trafficking regulation > vesicle tethering > TRAPP-II complex-specific components
